CMP-3-deoxy-D-manno-octulosonate biosynthesis

Organism: Carica papaya
Source: PapayaCyc enzyme list, placed on PMN pathways by enzyme name (computationally predicted pathway/genome database)

Reactions in order:
1. D-ribulose 5-phosphate => aldehydo-D-arabinose 5-phosphate (EC 5.3.1.13; DARAB5PISOM-RXN)
   enzyme: D-arabinose 5-phosphate isomerase, encoded by EVM.TU.SUPERCONTIG_473.3
2. aldehydo-D-arabinose 5-phosphate <=> D-arabinofuranose 5-phosphate (RXN-16804; spontaneous)
3. D-arabinofuranose 5-phosphate + H2O + phosphoenolpyruvate => 3-deoxy-D-manno-octulosonate 8-phosphate + phosphate (EC 2.5.1.55; KDO-8PSYNTH-RXN)
   enzyme: 3-deoxy-D-manno-octulosonate 8-phosphate synthase, encoded by EVM.TU.SUPERCONTIG_32.74
4. 3-deoxy-D-manno-octulosonate 8-phosphate + H2O => 3-deoxy-α-D-manno-2-octulosonate + phosphate (EC 3.1.3.45; KDO-8PPHOSPHAT-RXN)
   no enzyme is linked to this step in the database
5. 3-deoxy-α-D-manno-2-octulosonate + CTP => CMP-3-deoxy-β-D-manno-octulosonate + diphosphate (EC 2.7.7.38; CPM-KDOSYNTH-RXN)
   enzyme: 3-deoxy-manno-octulosonate cytidylyltransferase, encoded by EVM.TU.SUPERCONTIG_80.53

Genes (3): EVM.TU.SUPERCONTIG_473.3, EVM.TU.SUPERCONTIG_32.74, EVM.TU.SUPERCONTIG_80.53

Identifier: PWY-1269
Synonyms: CMP-Kdo biosynthesis I
Pathway class: CMP-3-deoxy-D-manno-octulosonate Biosynthesis
Linked pathways: CMP-3-deoxy-β-D-manno-octulosonate -> Kdo transfer to lipid IVA I
Evidence in the reference record: experimental

Summary (from the reference record of this pathway):
This pathway is almost identical to CMP-KDO biosynthesis II (from D-arabinose 5-phosphate), were it not for the first step (D-arabinose 5-phosphate ← D-ribulose 5-phosphate) which has not been shown to exist in plants yet. The existence of a potential arabinose 5-phosphate isomerase has however been postulated, and a gene sharing sequence homology with the E. coli gene (kdsD) encoding this enzyme has been brought forward [PMID 15070398].
